N-acetylneuraminate degradation in Nonomuraea aridisoli

Class: Amino-sugar metabolism. Proteins placed by automatic annotation (unreviewed entries).

Sub-pathway: D-fructose 6-phosphate from N-acetylneuraminate
Step 3 of 5: N-acylglucosamine-6-phosphate 2-epimerase (EC 5.1.3.9). Genes: C1J01_43770 (A0A2W2DZ50)
  an N-acyl-D-glucosamine 6-phosphate = an N-acyl-D-mannosamine 6-phosphate [RHEA:23932]
